beta-Lactam resistance - Mariniblastus fucicola
KEGG pathway mff01501
Organism: Mariniblastus fucicola (Prokaryotes > Bacteria > Planctomycetota > Mariniblastus)
Projected from a reference pathway through KEGG orthologs, so not all of it need apply to this organism.
Class: Human Diseases > Drug resistance: antimicrobial

The beta-lactam antibiotics are the most widely used group of antibiotics, which exert their effect by interfering with the structural crosslinking of peptidoglycans in bacterial cell walls. Over the past decades, a rapid increase in the number of beta-lactam-resistant clinical isolates is observed. Bacterial resistance to beta-lactam antibiotics can be achieved by any of the following strategies: producing inactivating enzymes called beta-lactamases, altering the beta-lactam targets of penicillin-binding proteins (PBPs), reducing transport of beta-lactams into the periplasmic space via changes in porins, and using the mechanisms for exclusion of beta-lactams by way of efflux pumps. Resistance may result from intrinsic properties of organisms, through gene mutations, and through plasmid- and transposon-specified genes.

Interactions and regulation (reference wiring, genes placed by orthology):
- beta-Lactam antibiotics inhibits the complex of mdtA_2 + MFFC18_42480 [tolC].
- beta-Lactam antibiotics activates blaR1_5 group (blaR1_5, blaR1_1, blaR1_6, mecR1_2, mecR1_1, blaR1_2, blaR1_4).
- blaR1_5 group inhibits blaI_5 group (blaI_5, mecI_2, blaI_2, blaI_6, blaI_7, blaI_4, blaI_8, blaI_1, blaI_3).

Genes:
- blaR1_5 (MFFC18_19870): Regulatory protein BlaR1 [K02172]
- blaR1_1 (MFFC18_00940): Regulatory protein BlaR1 [K02172]
- blaR1_6 (MFFC18_42950): Regulatory protein BlaR1 [K02172]
- mecR1_2 (MFFC18_46020): Methicillin resistance mecR1 protein [K02172]
- mecR1_1 (MFFC18_00750): Methicillin resistance mecR1 protein [K02172]
- blaR1_2 (MFFC18_03920): Regulatory protein BlaR1 [K02172]
- blaR1_4 (MFFC18_09860): Regulatory protein BlaR1 [K02172]
- blaI_5 (MFFC18_19880): Penicillinase repressor [K02171]
- mecI_2 (MFFC18_03930): Methicillin resistance regulatory protein MecI [K02171]
- blaI_2 (MFFC18_01020): Penicillinase repressor [K02171]
- blaI_6 (MFFC18_42940): Penicillinase repressor [K02171]
- blaI_7 (MFFC18_44410): Transcriptional regulator BlaI [K02171]
- blaI_4 (MFFC18_09870): Penicillinase repressor [K02171]
- blaI_8 (MFFC18_46010): Penicillinase repressor [K02171]
- blaI_1 (MFFC18_00740): Penicillinase repressor [K02171]
- blaI_3 (MFFC18_04530): Penicillinase repressor [K02171]
- mdtA_2 (MFFC18_28240): Multidrug resistance protein MdtA precursor [K03585]
- MFFC18_42480: Outer membrane efflux protein [K12340]
